Organism: Myroides marinus. Proteins placed by automatic annotation (unreviewed entries).

Sub-pathway: IMP from 5-formamido-1-(5-phospho-D-ribosyl)imidazole-4-carboxamide
Step 1 of 1: IMP cyclohydrolase (EC 3.5.4.10); phosphoribosylaminoimidazolecarboxamide formyltransferase (EC 2.1.2.3). Genes: purH (AV926_12760, A0A161S247)
  IMP + H2O = 5-formamido-1-(5-phospho-D-ribosyl)imidazole-4-carboxamide [RHEA:18445]
  (6R)-10-formyltetrahydrofolate + 5-amino-1-(5-phospho-beta-D-ribosyl)imidazole-4-carboxamide = 5-formamido-1-(5-phospho-D-ribosyl)imidazole-4-carboxamide + (6S)-5,6,7,8-tetrahydrofolate [RHEA:22192]

Sub-pathway: N(1)-(5-phospho-D-ribosyl)glycinamide from 5-phospho-alpha-D-ribose 1-diphosphate
Step 2 of 2: phosphoribosylamine--glycine ligase (EC 6.3.4.13). Genes: purD (AV926_08840, A0A161S829)
  5-phospho-beta-D-ribosylamine + glycine + ATP = N(1)-(5-phospho-beta-D-ribosyl)glycinamide + ADP + phosphate + H(+) [RHEA:17453]

Sub-pathway: N(2)-formyl-N(1)-(5-phospho-D-ribosyl)glycinamide from N(1)-(5-phospho-D-ribosyl)glycinamide (10-formyl THF route)
Step 1 of 1: phosphoribosylglycinamide formyltransferase 1 (EC 2.1.2.2). Genes: AV926_05180 (A0A164A3T6)
  N(1)-(5-phospho-beta-D-ribosyl)glycinamide + (6R)-10-formyltetrahydrofolate = N(2)-formyl-N(1)-(5-phospho-beta-D-ribosyl)glycinamide + (6S)-5,6,7,8-tetrahydrofolate + H(+) [RHEA:15053]

Sub-pathway: 5-amino-1-(5-phospho-D-ribosyl)imidazole from N(2)-formyl-N(1)-(5-phospho-D-ribosyl)glycinamide
Step 1 of 2: phosphoribosylformylglycinamidine synthase (EC 6.3.5.3). Genes: purL (AV926_01220, A0A163X6F5)
  N(2)-formyl-N(1)-(5-phospho-beta-D-ribosyl)glycinamide + L-glutamine + ATP + H2O = 2-formamido-N(1)-(5-O-phospho-beta-D-ribosyl)acetamidine + L-glutamate + ADP + phosphate + H(+) [RHEA:17129]
Step 2 of 2: phosphoribosylformylglycinamidine cyclo-ligase (EC 6.3.3.1). Genes: AV926_10435 (A0A165RAV9)
  2-formamido-N(1)-(5-O-phospho-beta-D-ribosyl)acetamidine + ATP = 5-amino-1-(5-phospho-beta-D-ribosyl)imidazole + ADP + phosphate + H(+) [RHEA:23032]

Sub-pathway: 5-amino-1-(5-phospho-D-ribosyl)imidazole-4-carboxylate from 5-amino-1-(5-phospho-D-ribosyl)imidazole (N5-CAIR route)
Step 1 of 2: 5-(carboxyamino)imidazole ribonucleotide synthase (EC 6.3.4.18). Genes: purK (AV926_04560, A0A161SLZ0)
  5-amino-1-(5-phospho-beta-D-ribosyl)imidazole + hydrogencarbonate + ATP = 5-carboxyamino-1-(5-phospho-D-ribosyl)imidazole + ADP + phosphate + 2 H(+) [RHEA:19317]
Step 2 of 2: 5-(carboxyamino)imidazole ribonucleotide mutase (EC 5.4.99.18). Genes: purE (AV926_04565, A0A161UB39)
  5-carboxyamino-1-(5-phospho-D-ribosyl)imidazole + H(+) = 5-amino-1-(5-phospho-D-ribosyl)imidazole-4-carboxylate [RHEA:13193]

Sub-pathway: 5-amino-1-(5-phospho-D-ribosyl)imidazole-4-carboxamide from 5-amino-1-(5-phospho-D-ribosyl)imidazole-4-carboxylate
Step 1 of 2: phosphoribosylaminoimidazolesuccinocarboxamide synthase (EC 6.3.2.6). Genes: AV926_13450 (A0A161S1F4), purC (AV926_00625, A0A161SJ96)
  5-amino-1-(5-phospho-D-ribosyl)imidazole-4-carboxylate + L-aspartate + ATP = (2S)-2-[5-amino-1-(5-phospho-beta-D-ribosyl)imidazole-4-carboxamido]succinate + ADP + phosphate + 2 H(+) [RHEA:22628]
Step 2 of 2: adenylosuccinate lyase (EC 4.3.2.2). Genes: AV926_15490 (A0A163WME9)
  (2S)-2-[5-amino-1-(5-phospho-beta-D-ribosyl)imidazole-4-carboxamido]succinate = 5-amino-1-(5-phospho-beta-D-ribosyl)imidazole-4-carboxamide + fumarate [RHEA:23920]
  N(6)-(1,2-dicarboxyethyl)-AMP = fumarate + AMP [RHEA:16853]

Pathway: IMP biosynthesis via de novo pathway (purine metabolism) in Myroides marinus.
